MapMan bin: Coenzyme metabolism > biotin biosynthesis
Species: Glycine max
Database: MapMan bin assignment (PLAZA 5.0)
Identifier: 7.6
Parent bin: Coenzyme metabolism
Child terms with annotated genes: Coenzyme metabolism > biotin biosynthesis > 7-keto-8-aminopelargonic acid (KAPA) synthase (2); Coenzyme metabolism > biotin biosynthesis > bifunctional diaminopelargonic acid (DAPA) aminotransferase and dethiobiotin synthetase (1); Coenzyme metabolism > biotin biosynthesis > biotin synthase (2); Coenzyme metabolism > biotin biosynthesis > biotin:protein ligase (2)

Coenzyme metabolism > biotin biosynthesis > 7-keto-8-aminopelargonic acid (KAPA) synthase (2):
- LOC100776585 (8-amino-7-oxononanoate synthase)
- LOC100820189 (8-amino-7-oxononanoate synthase)

Coenzyme metabolism > biotin biosynthesis > bifunctional diaminopelargonic acid (DAPA) aminotransferase and dethiobiotin synthetase (1):
LOC100778549

Coenzyme metabolism > biotin biosynthesis > biotin synthase (2):
LOC732577, LOC100808225

Coenzyme metabolism > biotin biosynthesis > biotin:protein ligase (2):
LOC100818402, LOC100813650
